A KEGG organism pathway
Organism: Heliorestis convoluta (Prokaryotes > Bacteria > Clostridia > Heliorestis)
The steps and any description are KEGG's general ones. This genome's genes are matched to them by orthology.

Reactions
  1-Acyl-sn-glycerol 3-phosphate => Phosphatidate. Phosphatidate + CoA <=> 1-Acyl-sn-glycerol 3-phosphate + Acyl-CoA (R02241, EC 2.3.1.51). Catalysed by 1-acyl-sn-glycerol-3-phosphate acyltransferase: FTV88_1637.
  Acyl phosphate + sn-Glycerol 3-phosphate => 1-Acyl-sn-glycerol 3-phosphate. Acyl phosphate + sn-Glycerol 3-phosphate <=> 1-Acyl-sn-glycerol 3-phosphate + Orthophosphate (R12241, EC 2.3.1.275). Catalysed by acyl phosphate:glycerol-3-phosphate acyltransferase: FTV88_2159, plsY (FTV88_1685).
  1,2-Diacyl-sn-glycerol => Phosphatidate. ATP + 1,2-Diacyl-sn-glycerol <=> ADP + Phosphatidate (R02240, EC 2.7.1.107). Catalysed by diacylglycerol kinase (ATP): FTV88_1405.
  1,2-Diacyl-sn-glycerol => 3-D-Glucosyl-1,2-diacylglycerol. UDP-glucose + 1,2-Diacyl-sn-glycerol <=> UDP + 3-D-Glucosyl-1,2-diacylglycerol (R02689, EC 2.4.1.315). Catalysed by processive 1,2-diacylglycerol beta-glucosyltransferase: FTV88_2115.
  3-D-Glucosyl-1,2-diacylglycerol => Diglucosyldiacylglycerol. 3-D-Glucosyl-1,2-diacylglycerol + UDP-glucose <=> Diglucosyldiacylglycerol + UDP (R04377, EC 2.4.1.315). Catalysed by processive 1,2-diacylglycerol beta-glucosyltransferase: FTV88_2115.
  Glycerol <=> Glycerone. Glycerol + NAD+ <=> Glycerone + NADH + H+ (R01034, EC 1.1.1.6). Catalysed by glycerol dehydrogenase: dhaD (FTV88_3378).
  Acyl-[acyl-carrier protein] => Acyl phosphate. Acyl-[acyl-carrier protein] + Orthophosphate <=> Acyl phosphate + Acyl-carrier protein (R12240, EC 2.3.1.274). Catalysed by phosphate acyltransferase: plsX (FTV88_2014).

The pathway described above: Glycerolipid metabolism - Heliorestis convoluta
KEGG pathway hcv00561
Class: Metabolism > Lipid metabolism
